A KEGG organism pathway
Organism: Photobacterium gaetbulicola (Prokaryotes > Bacteria > other Gammaproteobacteria > Photobacterium)
Derived from the reference map by orthology, which does not show that the pathway is active here.

## Reaction sequence 1
1. L-Glutamate => L-Glutamyl 5-phosphate. ATP + L-Glutamate <=> ADP + L-Glutamyl 5-phosphate (R00239, EC 2.7.2.11). Catalysed by glutamate 5-kinase: H744_2c2991.
2. L-Glutamyl 5-phosphate => L-Glutamate 5-semialdehyde. L-Glutamate 5-semialdehyde + Orthophosphate + NADP+ <=> L-Glutamyl 5-phosphate + NADPH + H+ (R03313, EC 1.2.1.41). Catalysed by glutamate-5-semialdehyde dehydrogenase: H744_2c2990.
3. L-Glutamate 5-semialdehyde <=> (S)-1-Pyrroline-5-carboxylate. L-Glutamate 5-semialdehyde <=> (S)-1-Pyrroline-5-carboxylate + H2O (R03314). Non-enzymatic.
4. (S)-1-Pyrroline-5-carboxylate <=> L-Proline. L-Proline + NADP+ <=> (S)-1-Pyrroline-5-carboxylate + NADPH + H+ (R01251, EC 1.5.1.2). Catalysed by pyrroline-5-carboxylate reductase: H744_2c0773.

## Reaction sequence 2
1. L-Proline => (S)-1-Pyrroline-5-carboxylate. L-Proline + Quinone <=> (S)-1-Pyrroline-5-carboxylate + Hydroquinone (R01253, EC 1.5.5.2). Catalysed by RHH-type transcriptional regulator, proline utilization regulon repressor / proline dehydrogenase / delta 1-pyrroline-5-carboxylate dehydrogenase: H744_1c1672.
2. (S)-1-Pyrroline-5-carboxylate <=> L-Glutamate 5-semialdehyde. L-Glutamate 5-semialdehyde <=> (S)-1-Pyrroline-5-carboxylate + H2O (R03314). Non-enzymatic.
3. L-Glutamate 5-semialdehyde => L-Glutamate. L-Glutamate 5-semialdehyde + NADP+ + H2O <=> L-Glutamate + NADPH + H+ (R13148, EC 1.2.1.88). Catalysed by RHH-type transcriptional regulator, proline utilization regulon repressor / proline dehydrogenase / delta 1-pyrroline-5-carboxylate dehydrogenase: H744_1c1672.

## Reaction sequence 3 (genes listed for only part of it)
1. L-Arginine => N2-Succinyl-L-arginine. Succinyl-CoA + L-Arginine <=> CoA + N2-Succinyl-L-arginine (R00832, EC 2.3.1.109). Catalysed by arginine N-succinyltransferase: H744_2c0548.
2. N2-Succinyl-L-arginine => N2-Succinyl-L-ornithine. N2-Succinyl-L-arginine + 2 H2O <=> N2-Succinyl-L-ornithine + CO2 + 2 Ammonia (R04189, EC 3.5.3.23). Catalysed by succinylarginine dihydrolase: H744_1c1301.
3. N2-Succinyl-L-ornithine => N-Succinyl-L-glutamate 5-semialdehyde. Reaction R04217. No gene is listed for this step.
4. N-Succinyl-L-glutamate 5-semialdehyde => N-Succinyl-L-glutamate. N-Succinyl-L-glutamate 5-semialdehyde + NAD+ + H2O <=> N-Succinyl-L-glutamate + NADH + H+ (R05049, EC 1.2.1.71). Catalysed by succinylglutamic semialdehyde dehydrogenase: H744_2c0549.
5. N-Succinyl-L-glutamate => L-Glutamate. N-Succinyl-L-glutamate + H2O <=> L-Glutamate + Succinate (R00411, EC 3.5.1.96). Catalysed by succinylglutamate desuccinylase: H744_2c1730.

## Reaction sequence 4 (genes listed for only part of it)
1. L-Arginine => Agmatine. L-Arginine <=> Agmatine + CO2 (R00566, EC 4.1.1.19). Catalysed by arginine decarboxylase: H744_2c1426.
2. Agmatine => Putrescine. Agmatine + H2O <=> Putrescine + Urea (R01157, EC 3.5.3.11). Catalysed by agmatinase: H744_2c1425.
3. New starting compound: S-Adenosyl-L-methionine => S-Adenosylmethioninamine. Reaction R00178. No gene is listed for this step.
4. S-Adenosylmethioninamine + Putrescine => Spermidine. Reaction R01920. No gene is listed for this step.

## Further reactions
- L-Arginine <=> Guanidinoacetate. L-Arginine + Glycine <=> L-Ornithine + Guanidinoacetate (R00565, EC 2.1.4.1). Catalysed by glycine amidinotransferase: H744_1c1693.
- (S)-1-Pyrroline-5-carboxylate <=> L-Proline. L-Proline + NAD+ <=> (S)-1-Pyrroline-5-carboxylate + NADH + H+ (R01248, EC 1.5.1.2). Catalysed by pyrroline-5-carboxylate reductase: H744_2c0773.
- 4-Aminobutanoate => 4-Guanidinobutanoate. L-Arginine + 4-Aminobutanoate <=> L-Ornithine + 4-Guanidinobutanoate (R01989, EC 2.1.4.1). Catalysed by glycine amidinotransferase: H744_1c1693.
- Agmatine => N-Carbamoylputrescine. Agmatine + H2O <=> N-Carbamoylputrescine + Ammonia (R01416, EC 3.5.3.12). Catalysed by agmatine deiminase: H744_1c0254.
- N-Carbamoylputrescine => Putrescine. N-Carbamoylputrescine + H2O <=> Putrescine + CO2 + Ammonia (R01152, EC 3.5.1.53). Catalysed by N-carbamoylputrescine amidase: H744_2c2727.
- L-Aspartate 4-semialdehyde + Putrescine => Carboxyspermidine. Putrescine + L-Aspartate 4-semialdehyde + NADPH + H+ <=> Carboxyspermidine + H2O + NADP+ (R09079, EC 1.5.1.43). Catalysed by carboxynorspermidine synthase: H744_2c1553.
- Carboxyspermidine => Spermidine. Carboxyspermidine <=> Spermidine + CO2 (R09081, EC 4.1.1.96). Catalysed by carboxynorspermidine decarboxylase: H744_2c1554.
- Creatinine => N-Methylhydantoin. Creatinine + H2O <=> N-Methylhydantoin + Ammonia (R02922, EC 3.5.4.21). Catalysed by cytosine/creatinine deaminase: H744_1c0980.
- L-Glutamate 5-semialdehyde => L-Glutamate. L-Glutamate 5-semialdehyde + NAD+ + H2O <=> L-Glutamate + NADH + H+ (R00245, EC 1.2.1.88). Catalysed by RHH-type transcriptional regulator, proline utilization regulon repressor / proline dehydrogenase / delta 1-pyrroline-5-carboxylate dehydrogenase: H744_1c1672.
- (S)-1-Pyrroline-5-carboxylate => L-Glutamate. (S)-1-Pyrroline-5-carboxylate + NAD+ + 2 H2O <=> L-Glutamate + NADH + H+ (R00707, EC 1.2.1.88). Catalysed by RHH-type transcriptional regulator, proline utilization regulon repressor / proline dehydrogenase / delta 1-pyrroline-5-carboxylate dehydrogenase: H744_1c1672.
- L-1-Pyrroline-3-hydroxy-5-carboxylate => Hydroxyproline. Hydroxyproline + NAD+ <=> L-1-Pyrroline-3-hydroxy-5-carboxylate + NADH + H+ (R03291, EC 1.5.1.2). Catalysed by pyrroline-5-carboxylate reductase: H744_2c0773.
- L-1-Pyrroline-3-hydroxy-5-carboxylate => Hydroxyproline. Hydroxyproline + NADP+ <=> L-1-Pyrroline-3-hydroxy-5-carboxylate + NADPH + H+ (R03293, EC 1.5.1.2). Catalysed by pyrroline-5-carboxylate reductase: H744_2c0773.
- L-4-Hydroxyglutamate semialdehyde => L-erythro-4-Hydroxyglutamate. L-erythro-4-Hydroxyglutamate + NADH + H+ <=> L-4-Hydroxyglutamate semialdehyde + NAD+ + H2O (R05051, EC 1.2.1.88). Catalysed by RHH-type transcriptional regulator, proline utilization regulon repressor / proline dehydrogenase / delta 1-pyrroline-5-carboxylate dehydrogenase: H744_1c1672.
- L-erythro-4-Hydroxyglutamate => (4R)-4-Hydroxy-2-oxoglutarate. L-erythro-4-Hydroxyglutamate + 2-Oxoglutarate <=> (4R)-4-Hydroxy-2-oxoglutarate + L-Glutamate (R05052, EC 2.6.1.1). Catalysed by aspartate aminotransferase: H744_1c0965.
- L-1-Pyrroline-3-hydroxy-5-carboxylate => L-erythro-4-Hydroxyglutamate. L-1-Pyrroline-3-hydroxy-5-carboxylate + NAD+ + 2 H2O <=> L-erythro-4-Hydroxyglutamate + NADH + H+ (R04444, EC 1.2.1.88). Catalysed by RHH-type transcriptional regulator, proline utilization regulon repressor / proline dehydrogenase / delta 1-pyrroline-5-carboxylate dehydrogenase: H744_1c1672.
- L-1-Pyrroline-3-hydroxy-5-carboxylate => L-erythro-4-Hydroxyglutamate. L-1-Pyrroline-3-hydroxy-5-carboxylate + NADP+ + 2 H2O <=> L-erythro-4-Hydroxyglutamate + NADPH + H+ (R04445, EC 1.2.1.88). Catalysed by RHH-type transcriptional regulator, proline utilization regulon repressor / proline dehydrogenase / delta 1-pyrroline-5-carboxylate dehydrogenase: H744_1c1672.
- 1,3-Diaminopropane + L-Aspartate 4-semialdehyde => Carboxynorspermidine. 1,3-Diaminopropane + L-Aspartate 4-semialdehyde + NADPH + H+ <=> Carboxynorspermidine + H2O + NADP+ (R09080, EC 1.5.1.43). Catalysed by carboxynorspermidine synthase: H744_2c1553.
- Carboxynorspermidine => Norspermidine. Carboxynorspermidine <=> Norspermidine + CO2 (R09082, EC 4.1.1.96). Catalysed by carboxynorspermidine decarboxylase: H744_2c1554.

Name of this pathway: Arginine and proline metabolism - Photobacterium gaetbulicola
KEGG pathway pgb00330
Class: Metabolism > Amino acid metabolism

## Modules complete in this genome
- Proline biosynthesis, glutamate => proline (M00015)
- Proline degradation, proline => glutamate (M00970)
